Organism: Flavisolibacter ginsengisoli DSM 18119. Proteins placed by automatic annotation (unreviewed entries).

Sub-pathway: FMN from riboflavin (ATP route)
Step 1 of 1: riboflavin kinase (EC 2.7.1.26); FAD synthase (EC 2.7.7.2). Genes: SAMN02745131_02643 (A0A1M5BM48)
  riboflavin + ATP = FMN + ADP + H(+) [RHEA:14357]
  FMN + ATP + H(+) = FAD + diphosphate [RHEA:17237]

Pathway: FMN biosynthesis (cofactor biosynthesis) in Flavisolibacter ginsengisoli DSM 18119.
